Methane metabolism - Paenibacillus lycopersici
KEGG pathway plyc00680
Organism: Paenibacillus lycopersici (Prokaryotes > Bacteria > Bacilli > Paenibacillus)
Genes are placed on KEGG's reference pathway by orthology. The organism may not use every step.
Class: Metabolism > Energy metabolism

Methane is metabolized principally by methanotrophs and methanogens in the global carbon cycle. Methanotrophs consume methane as the only source of carbon, while methanogens produce methane as a metabolic byproduct. Methylotrophs, which are microorganisms that can obtain energy for growth by oxidizing one-carbon compounds, such as methanol and methane, are situated between methanotrophs and methanogens. Methanogens can obtain energy for growth by converting a limited number of substrates to methane under anaerobic conditions. Three types of methanogenic pathways are known: CO2 to methane, methanol to methane, and acetate to methane. Methanogens use 2-mercaptoethanesulfonate (CoM; coenzyme M) as the terminal methyl carrier in methanogenesis and have four enzymes for CoM biosynthesis. Coenzyme B-Coenzyme M heterodisulfide reductase (Hdr), requiring for the final reaction steps of methanogenic pathway, is divided into two types: cytoplasmic HdrABC in most methanogens and membrane-bound HdrED in Methanosarcina species. In methanotrophs and methyltrophs methane is oxidized to form formaldehyde, which is at the diverging point for further oxidation to CO2 for energy source and assimilation for biosynthesis. There are three pathways that convert formaldehyde to C2 or C3 compounds: serine pathway, ribulose monophosphate pathway, and xylulose monophosphate pathway. The first two pathways are found in prokaryotes and the third is found in yeast. As a special case of methylotrophs, various amines can be used as carbon sources in trimethylamine metabolism.

Formaldehyde assimilation, ribulose monophosphate pathway (module M00345, complete in this genome):
1) D-Ribulose 5-phosphate + Formaldehyde <=> D-arabino-Hex-3-ulose 6-phosphate (R05338, EC 4.1.2.43). Catalysed by 3-hexulose-6-phosphate synthase: GXP70_05785, hxlA (GXP70_07130).
2) D-arabino-Hex-3-ulose 6-phosphate <=> D-Fructose 6-phosphate (R05339, EC 5.3.1.27). Catalysed by 6-phospho-3-hexuloisomerase: hxlB (GXP70_07135).
3) D-Fructose 6-phosphate => D-Fructose 1,6-bisphosphate. ATP + D-Fructose 6-phosphate <=> ADP + D-Fructose 1,6-bisphosphate (R00756, EC 2.7.1.11). Catalysed by 6-phosphofructokinase 1: pfkA (GXP70_09535).
4) D-Fructose 1,6-bisphosphate <=> D-Glyceraldehyde 3-phosphate. D-Fructose 1,6-bisphosphate <=> Glycerone phosphate + D-Glyceraldehyde 3-phosphate (R01068, EC 4.1.2.13). Catalysed by fructose-bisphosphate aldolase, class I: GXP70_15060; fructose-bisphosphate aldolase, class II: GXP70_01930, GXP70_14985.

Serine biosynthesis, glycerate-3P => serine (module M00020, complete in this genome):
1) 3-Phospho-D-glycerate => 3-Phosphonooxypyruvate. 3-Phospho-D-glycerate + NAD+ <=> 3-Phosphonooxypyruvate + NADH + H+ (R01513, EC 1.1.1.95). Catalysed by D-3-phosphoglycerate dehydrogenase / 2-oxoglutarate reductase: GXP70_11530.
2) 3-Phosphonooxypyruvate => O-Phospho-L-serine. O-Phospho-L-serine + 2-Oxoglutarate <=> 3-Phosphonooxypyruvate + L-Glutamate (R04173, EC 2.6.1.52). Catalysed by phosphoserine aminotransferase: serC (GXP70_09065), serC (GXP70_16520).
3) O-Phospho-L-serine => L-Serine. O-Phospho-L-serine + H2O <=> L-Serine + Orthophosphate (R00582, EC 3.1.3.3). Catalysed by phosphoserine phosphatase: GXP70_18000.

Formaldehyde assimilation, serine pathway (module M00346, partly present):
1) Glycine => L-Serine. 5,10-Methylenetetrahydrofolate + Glycine + H2O <=> Tetrahydrofolate + L-Serine (R00945, EC 2.1.2.1). Catalysed by glycine hydroxymethyltransferase: GXP70_28515.
2) L-Serine => Hydroxypyruvate. Reaction R00588. No gene is listed for this step.
3) Hydroxypyruvate => D-Glycerate. D-Glycerate + NAD+ <=> Hydroxypyruvate + NADH + H+ (R01388, EC 1.1.1.29). Catalysed by glycerate dehydrogenase: GXP70_12055.
4) D-Glycerate => 2-Phospho-D-glycerate. Reaction R08572. No gene is listed for this step.
5) 2-Phospho-D-glycerate <=> Phosphoenolpyruvate. 2-Phospho-D-glycerate <=> Phosphoenolpyruvate + H2O (R00658, EC 4.2.1.11). Catalysed by enolase 1/2/3: eno (GXP70_02280).
6) Phosphoenolpyruvate => Oxaloacetate. Orthophosphate + Oxaloacetate <=> H2O + Phosphoenolpyruvate + CO2 (R00345, EC 4.1.1.31). Catalysed by phosphoenolpyruvate carboxylase: ppc (GXP70_27395).
7) Oxaloacetate => (S)-Malate. (S)-Malate + NAD+ <=> Oxaloacetate + NADH + H+ (R00342, EC 1.1.1.37). Catalysed by malate dehydrogenase: mdh (GXP70_09390).
8) (S)-Malate => L-Malyl-CoA. Reaction R01256. No gene is listed for this step.
9) L-Malyl-CoA => Glyoxylate. Reaction R00473. No gene is listed for this step.
10) Glyoxylate => Glycine. Reaction R00588. No gene is listed for this step.

Coenzyme M biosynthesis (module M00358, partly present):
1) Phosphoenolpyruvate => (2R)-O-Phospho-3-sulfolactate. (2R)-O-Phospho-3-sulfolactate <=> Sulfite + Phosphoenolpyruvate (R07476, EC 4.4.1.19). Catalysed by phosphosulfolactate synthase: GXP70_11135.
2) (2R)-O-Phospho-3-sulfolactate => (2R)-3-Sulfolactate. (2R)-O-Phospho-3-sulfolactate + H2O <=> (2R)-3-Sulfolactate + Orthophosphate (R05789, EC 3.1.3.71). Catalysed by 2-phosphosulfolactate phosphatase: GXP70_06730, GXP70_11130.
3) (2R)-3-Sulfolactate => 3-Sulfopyruvate. (2R)-3-Sulfolactate + NAD+ <=> 3-Sulfopyruvate + NADH + H+ (R07136, EC 1.1.1.37). Catalysed by malate dehydrogenase: mdh.
4) 3-Sulfopyruvate => Sulfoacetaldehyde. Reaction R05774. No gene is listed for this step.
5) Sulfoacetaldehyde => Coenzyme M. Reaction R09153. No gene is listed for this step.

Further reactions:
* Acetate <=> Acetyl phosphate. ATP + Acetate <=> ADP + Acetyl phosphate (R00315, EC 2.7.2.1). Catalysed by acetate kinase: GXP70_11950.
* Acetate <=> Acetyl-CoA. ATP + Acetate + CoA <=> AMP + Diphosphate + Acetyl-CoA (R00235, EC 6.2.1.1). Catalysed by acetyl-CoA synthetase: GXP70_13705, acsA (GXP70_19050).
* L-Serine => 5,10-Methylenetetrahydromethanopterin. L-Serine + 5,6,7,8-Tetrahydromethanopterin <=> 5,10-Methylenetetrahydromethanopterin + Glycine + H2O (R09099, EC 2.1.2.1). Catalysed by glycine hydroxymethyltransferase: GXP70_28515.
* 2-Phospho-D-glycerate <=> 3-Phospho-D-glycerate (R01518, EC 5.4.2.11, 5.4.2.12). Catalysed by 2,3-bisphosphoglycerate-dependent phosphoglycerate mutase: GXP70_04040, gpmA (GXP70_07815); 2,3-bisphosphoglycerate-independent phosphoglycerate mutase: GXP70_02275; 2,3-bisphosphoglycerate-dependent phosphoglycerate mutase: GXP70_11805, GXP70_16350.
* Acetyl-CoA => Pyruvate. 2 Reduced ferredoxin + Acetyl-CoA + CO2 + 2 H+ <=> 2 Oxidized ferredoxin + Pyruvate + CoA (R01196, EC 1.2.7.1). Catalysed by pyruvate ferredoxin oxidoreductase alpha subunit: GXP70_17770; pyruvate ferredoxin oxidoreductase gamma subunit: GXP70_17775.
* Pyruvate => Phosphoenolpyruvate. ATP + Pyruvate + H2O <=> AMP + Phosphoenolpyruvate + Orthophosphate (R00199, EC 2.7.9.2). Catalysed by pyruvate, water dikinase: GXP70_27085.
* Formaldehyde => Formate. Formaldehyde + NAD+ + H2O <=> Formate + NADH + H+ (R00604, EC 1.2.1.46). Catalysed by glutathione-independent formaldehyde dehydrogenase: fdhA (GXP70_19700).

Compounds on the reference map, across all species:
CO2; Pyruvate; Acetyl-CoA; Acetate; Oxaloacetate; Glycine; Glyoxylate; Formate; L-Serine; Formaldehyde; Phosphoenolpyruvate; L-Tyrosine; D-Fructose 6-phosphate; Tetrahydrofolate; Glycerone phosphate; D-Glyceraldehyde 3-phosphate; Methanol; 5,10-Methylenetetrahydrofolate; (S)-Malate; Hydroxypyruvate; Glycerone; 3-Phospho-D-glycerate; D-Ribulose 5-phosphate; Methylamine; Acetyl phosphate; D-Xylulose 5-phosphate; CO; D-Glycerate; 2-Oxoadipate; D-Fructose 1,6-bisphosphate; Tyramine; Dimethylamine; Trimethylamine; Sulfoacetaldehyde; 2-Phospho-D-glycerate; Methanofuran; Coenzyme F420; Formylmethanofuran; O-Phospho-L-serine; S-Formylglutathione; N-Methyl-L-glutamate; Reduced coenzyme F420; Trimethylamine N-oxide; 5,6,7,8-Tetrahydromethanopterin; 5-Formyl-5,6,7,8-tetrahydromethanopterin; Methane; 3-Phosphonooxypyruvate; Coenzyme M; 2-(Methylthio)ethanesulfonate; 5,10-Methenyltetrahydromethanopterin; L-Malyl-CoA; 5,10-Methylenetetrahydromethanopterin; 5-Methyl-5,6,7,8-tetrahydromethanopterin; Coenzyme B; 5-Amino-6-(1-D-ribitylamino)uracil; Coenzyme M 7-mercaptoheptanoylthreonine-phosphate heterodisulfide; 3-Sulfopyruvate; D-arabino-Hex-3-ulose 6-phosphate; (2R)-O-Phospho-3-sulfolactate; (2R)-3-Sulfolactate; S-(Hydroxymethyl)glutathione; (R)-(Homo)2-citrate; 2-Oxopimelate; 2-Oxosuberate; 7-Oxoheptanoic acid; 7-Mercaptoheptanoic acid; 7-Mercaptoheptanoylthreonine; (-)-threo-Iso(homo)2-citrate; (R)-(Homo)3-citrate; (-)-threo-Iso(homo)3-citrate; 5-Methyl-H4SPT; Tetrahydrosarcinapterin; Coenzyme F420-3; Coenzyme F420-1; Coenzyme F420-0; 7,8-Didemethyl-8-hydroxy-5-deazariboflavin; (2S)-Lactyl-2-diphospho-5'-guanosine; (2S)-2-Phospholactate; cis-(Homo)2-aconitate; cis-(Homo)3-aconitate; gamma-Glutamyltyramine; (5-Formylfuran-3-yl)methyl phosphate; [5-(Aminomethyl)furan-3-yl]methyl phosphate; [5-(Aminomethyl)furan-3-yl]methyl diphosphate; (4-{4-[2-(gamma-L-Glutamylamino)ethyl]phenoxymethyl}furan-2-yl)methanamine; 5-Amino-5-(4-hydroxybenzyl)-6-(D-ribitylimino)-5,6-dihydrouracil; Dehydro coenzyme F420-0; Enolpyruvoyl-2-diphospho-5'-guanosine

Modules complete in this genome:
* Serine biosynthesis, glycerate-3P => serine (M00020)
* Formaldehyde assimilation, ribulose monophosphate pathway (M00345)

Related pathways:
* Glycolysis / Gluconeogenesis; Pentose phosphate pathway; Glycine, serine and threonine metabolism; Lysine biosynthesis; Glyoxylate and dicarboxylate metabolism; Other carbon fixation pathways; Riboflavin metabolism; Folate biosynthesis; Nitrogen metabolism; Sulfur metabolism
